# Pelagibacterium halotolerans ABH-592

Carbohydrate-active enzymes of this genome, by CAZy family (locus or protein name [GenBank protein]).
Taxonomy ID: 531813
Lineage: cellular organisms; Bacteria; Pseudomonadati; Pseudomonadota; Alphaproteobacteria; Hyphomicrobiales; Devosiaceae; Pelagibacterium
Glycoside Hydrolases (GH) in 36 proteins; GlycosylTransferases (GT) in 33 proteins; Polysaccharide Lyases (PL) in 1 proteins; Carbohydrate Esterases (CE) in 4 proteins; Carbohydrate-Binding Modules (CBM) in 5 proteins

GH1
  LG281_07930 [XKG99389.1]
GH2
  LG281_06005 [XKG99026.1]
GH3
  LG281_18065 [XKG97892.1]
  LG281_13290 [XKG97004.1]
GH4
  LG281_08665 [XKG99525.1]
  LG281_08645 [XKG99521.1]
GH13
  LG281_07895 [XKG99382.1]
  LG281_07970 [XKG99397.1]
GH20
  LG281_08150 [XKG99431.1]
GH23
  LG281_10915 [XKG96571.1]
  LG281_00680 [XKG98054.1]
GH25
  LG281_11695 [XKG99742.1]
GH28
  LG281_15285 [XKG97365.1]
GH29
  LG281_15120 [XKG99781.1]
GH38
  LG281_12465 [XKG96857.1]
  LG281_15280 [XKG97364.1]
GH43
  LG281_13690 [XKG97080.1]
GH43+CBM91
  LG281_11630 [XKG96699.1]
GH51
  LG281_08630 [XKG99518.1]
GH63
  LG281_13320 [XKG97010.1]
GH88
  LG281_00930 [XKG98094.1]
GH103
  LG281_15535 [XKG97414.1]
  LG281_06365 [XKG99095.1]
GH105
  LG281_15240 [XKG97356.1]
GH108
  LG281_06120 [XKG99048.1]
GH127
  LG281_15295 [XKG97367.1]
GH154
  LG281_00900 [XKG98090.1]
GH176
  LG281_10690 [XKG96531.1]
GH183
  LG281_15175 [XKG97344.1]
GH186
  LG281_08090 [XKG99420.1]
GHnc
  LG281_02470 [XKG98383.1]
  LG281_06130 [XKG99050.1]
GT1
  LG281_03295 [XKG98531.1]
GT2
  LG281_13420 (BcsA) [XKG97029.1]
  LG281_09330 [XKG96273.1]
  LG281_08595 [XKG99512.1]
  LG281_08085 (MdoH) [XKG99419.1]
  LG281_08875 [XKG99567.1]
  LG281_07795 [XKG99364.1]
  LG281_11290 [XKG96639.1]
GT4
  LG281_09335 [XKG96274.1]
  LG281_18090 [XKG97897.1]
  LG281_03465 [XKG98563.1]
  LG281_16630 [XKG97619.1]
  LG281_12960 [XKG96946.1]
  LG281_12955 [XKG96945.1]
  LG281_04955 [XKG98837.1]
  LG281_10695 [XKG96532.1]
GT4+GT4+GT4
  LG281_12965 [XKG96947.1]
GT5
  LG281_17495 (GlgA) [XKG99801.1]
GT8
  LG281_10135 (fragment) [XKG96426.1]
  LG281_10140 [XKG96427.1]
GT19
  LG281_02860 (LpxB) [XKG98455.1]
GT20
  LG281_16575 [XKG97608.1]
GT25
  LG281_06345 [XKG99091.1]
GT28
  LG281_17660 (MurG) [XKG97815.1]
GT32
  LG281_10130 [XKG96425.1]
GT35
  LG281_17480 [XKG97783.1]
GT51
  LG281_13660 [XKG97074.1]
  LG281_06510 [XKG99123.1]
  LG281_01855 [XKG98274.1]
  LG281_11500 [XKG96675.1]
GT84+GH189+GH94
  LG281_10790 [XKG96548.1]
GT117
  LG281_15180 [XKG97345.1]
GT119
  LG281_17655 [XKG97814.1]
PL33
  LG281_00915 [XKG98092.1]
CE4
  LG281_00740 [XKG98064.1]
  LG281_16465 (PuuE) [XKG97587.1]
CE9
  LG281_09815 (NagA) [XKG96365.1]
CE11
  LG281_17720 (LpxC) [XKG97826.1]
CBM48+GH13
  LG281_17485 (GlgB) [XKG97784.1]
  LG281_17505 (GlgX) [XKG97787.1]
CBM50
  LG281_02160 [XKG98328.1]
  LG281_05195 [XKG98880.1]